Type V secretion system in Tropicibacter oceani YMD87

Genome GCF_029958925.1 (Alphaproteobacteria); 1 of 4 orthologous groups present.

- TamB, Autotransporter translocation and assembly protein TamB (COG2911): QF118_RS17080 (WP_282300245.1, 1242 aa)
Not found in this genome: FhaC (COG2831), Hia (COG5295), EstA (COG5571)
